# Cell cycle organisation > cell cycle control > regulation > MuvB/DREAM regulatory complexes > E2F-DP dimer > component E2F

Organism: Oryza sativa ssp. indica
Source: MapMan bin assignment (PLAZA 5.0)

Genes assigned to this bin (4):
OsR498G0204017200.01, OsR498G0407453200.01, OsR498G0408543600.01, OsR498G1220982600.01

Identifier: 13.1.2.1.4.1
Parent bin: Cell cycle organisation > cell cycle control > regulation > MuvB/DREAM regulatory complexes > E2F-DP dimer
